Organism: Bos taurus

Inferred computationally, by protein orthology, from the curated human pathway; names of forms and residue numbers follow that pathway's proteins.

Steps in order:

Step 1: Phosphorylation of COP1 at Ser-387 by ATM
Reaction: ATP + F1MHX1 → p-S387-RFWD2 homologue F1MHX1 + ADP
Compartment: nucleoplasm
Catalysed by: phospho-ATM, protein serine/threonine kinase activity (EC 2.7.11.-)
Where:
  p-S387-RFWD2 homologue F1MHX1: with O-phospho-L-serine at 387
  phospho-ATM: with O-phospho-L-serine at 1981, N6-acetyl-L-lysine at 3016
References, PMID: 16931761
Follows, from another pathway: MRN activates ATM
Leads to: step 3, step 2

Step 2: Dissociation of the COP1-p53 complex
Reaction: p-S387-RFWD2:p-S15-TP53 → p-S15-TP53 Tetramer + p-S387-RFWD2 homologue F1MHX1
Compartment: nucleoplasm
Where:
  p-S387-RFWD2:p-S15-TP53 = complex of p-S15-TP53 Tetramer, p-S387-RFWD2 homologue F1MHX1
  p-S15-TP53 Tetramer = complex of 4 p-S15-TP53
  p-S15-TP53: with O-phospho-L-serine at 15
References, PMID: 16931761
Leads to: step 3
Leads on, in another pathway, to: CHEK2 phosphorylates TP53

Step 3: Translocation of COP1 from the nucleus to the cytoplasm
Reaction: p-S387-RFWD2 homologue F1MHX1 [nucleoplasm] → p-S387-RFWD2 homologue F1MHX1 [cytosol]
References, PMID: 16931761
Leads to: step 4

Step 4: Autoubiquitination of phospho-COP1(Ser-387 )
Reaction: 4 ubiquitin + p-S387-RFWD2 homologue F1MHX1 → ubiquitinated phospho-COP1(ser-387)
Compartment: cytosol
Catalysed by: p-S387-RFWD2 homologue F1MHX1, ubiquitin-protein transferase activity (EC 6.3.2.19)
Where:
  ubiquitin = any of UBB(1-76), UBA52(1-76), RPS27A(1-76), UBC(1-76)
  ubiquitinated phospho-COP1(ser-387) = complex of 4 ubiquitin, p-S387-RFWD2 homologue F1MHX1
References, PMID: 16931761
Leads to: step 5

Step 5: Proteasome mediated degradation of COP1
Reaction: ubiquitinated phospho-COP1(ser-387) → 4 ubiquitin
Compartment: cytosol
Catalysed by: 26S proteasome, endopeptidase activity
Where:
  26S proteasome = complex of 20S core particle, 19S regulatory particle
  20S core particle = complex of 2 b20S CP outer ring, 2 20S CP inner ring
  b20S CP outer ring = complex of bPSMA3, bPSMA6, bPSMA1, bPSMA4, bPSMA7, bPSMA2, bPSMA5
  20S CP inner ring = complex of PSMB7(44-277), bPSMB6, bPSMB5, bPSMB2, bPSMB3, bPSMB4, PSMB1(29-241)
  19S regulatory particle = complex of 19S RP base, 19S RP lid
  19S RP base = complex of PSMD1, bADRM1, PSMC3:PSMC6, PSMC2:PSMC1:PSMD2, bPSMC4:bPSMC5
  PSMC3:PSMC6 = complex of PSMC3, PSMC6
  PSMC2:PSMC1:PSMD2 = complex of PSMC2:PSMC1, bPSMD2
  PSMC2:PSMC1 = complex of PSMC2, PSMC1
  bPSMC4:bPSMC5 = complex of bPSMC4, bPSMC5
  19S RP lid = complex of PSMD8, 19S RP lid particle 2
  19S RP lid particle 2 = complex of 19S RP Lid Module 1, 19S RP lid particle 3
  19S RP Lid Module 1 = complex of bPSMD11, PSMD7:PSMD12:PSMD13:PSMD14
  PSMD7:PSMD12:PSMD13:PSMD14 = complex of bPSMD14, PSMD7, bPSMD13, bPSMD12
  19S RP lid particle 3 = complex of PSMD6, Ghost homologue of SEM1, bPSMD3
References, PMID: 16931761

Participating genes (38): ADRM1, ATM, F1MHX1, PSMA1, PSMA2, PSMA3, PSMA4, PSMA5, PSMA6, PSMA7, PSMB1, PSMB2, PSMB3, PSMB4, PSMB5, PSMB6, PSMB7, PSMC1, PSMC2, PSMC3, PSMC4, PSMC5, PSMC6, PSMD1, PSMD11, PSMD12, PSMD13, PSMD14, PSMD2, PSMD3, PSMD6, PSMD7, PSMD8, RPS27A, TP53, UBA52, UBB, UBC

Name of the pathway: Autodegradation of the E3 ubiquitin ligase COP1
Reactome R-BTA-349425

Part of: Stabilization of p53

References, PMID: 16931761